# Uprt
Organism: Rattus norvegicus (translated from human by orthology)
Evidence: text mining, prediction, high-throughput screens or automatic expansion of pathway diagrams; not curated as such by hand
Identifier: A0A8I6G3Q5

Text-mined or predicted regulation:
A6HC66 regulates transcription of Uprt [HTRIdb, PAZAR, DoRothEA confidence D; PMID 19828020]
Transcription factors without a cited paper, each regulates transcription of Uprt: E2f4, Ets1, Fos, Tfap2c [PAZAR, DoRothEA confidence D]